# Photosynthesis > CAM/C4 photosynthesis > phosphoenolpyruvate (PEP) carboxylase activity > PEP carboxylase

Organism: Solanum tuberosum
Source: MapMan bin assignment (PLAZA 5.0)

Genes assigned to this bin (5):
LOC102585000, LOC102599595, LOC102605963, LOC102603323, LOC102586589

Identifier: 1.4.1.1
Parent bin: Photosynthesis > CAM/C4 photosynthesis > phosphoenolpyruvate (PEP) carboxylase activity
